RNA processing > RNA modification > pseudouridylation
Musa acuminata, MapMan bin assignment (PLAZA 5.0)

Identifier: 16.5.3
Parent bin: RNA processing > RNA modification
Child terms with annotated genes: RNA processing > RNA modification > pseudouridylation > tRNA pseudouridine synthase (TruA) (6); RNA processing > RNA modification > pseudouridylation > tRNA pseudouridine synthase (TruB) (1); RNA processing > RNA modification > pseudouridylation > tRNA pseudouridine synthase (TruD) (1); RNA processing > RNA modification > pseudouridylation > dual-specificity tRNA/rRNA pseudouridine synthase (RluA) (6); RNA processing > RNA modification > pseudouridylation > tRNA pseudouridine synthase (Pus10) (1)

RNA processing > RNA modification > pseudouridylation > tRNA pseudouridine synthase (TruA) (6):
Ma02_g16670, Ma03_g28790, Ma06_g34260, Ma09_g08040, Ma11_g04520, Ma11_g15290

RNA processing > RNA modification > pseudouridylation > tRNA pseudouridine synthase (TruB) (1):
Ma06_g08300

RNA processing > RNA modification > pseudouridylation > tRNA pseudouridine synthase (TruD) (1):
Ma04_g27810

RNA processing > RNA modification > pseudouridylation > dual-specificity tRNA/rRNA pseudouridine synthase (RluA) (6):
Ma08_g34850, Ma06_g22240, Ma11_g22990, Ma04_g06180, Ma05_g24360, Ma11_g06900

RNA processing > RNA modification > pseudouridylation > tRNA pseudouridine synthase (Pus10) (1):
Ma04_g22500
